Pathway: Glycosaminoglycan degradation - Silurus meridionalis (southern catfish)
KEGG pathway smeo00531
Organism: Silurus meridionalis (southern catfish) (Eukaryotes > Animals > Fishes > Siluriformes)
The steps and any description are KEGG's general ones. This genome's genes are matched to them by orthology.
Class: Metabolism > Glycan biosynthesis and metabolism

## Heparan sulfate degradation (module M00078, complete in this genome)
(1) Heparan sulfate <=> (GlcA)2 (GlcN)1 (GlcNAc)1 (LIdoA)1 (S)4. Heparan sulfate + H2O <=> Heparan sulfate + G13034 (R07811, EC 3.2.1.166, 3.2.1.-). Catalysed by heparanase: hpse (124398473); heparanase 2: hpse2 (124402333).
(2) (GlcA)2 (GlcN)1 (GlcNAc)1 (LIdoA)1 (S)4 => (GlcA)2 (GlcN)1 (GlcNAc)1 (LIdoA)1 (S)3. G13034 + H2O <=> G13035 + Sulfate (R07812, EC 3.1.6.13). Catalysed by iduronate 2-sulfatase: ids (124386343).
(3) (GlcA)2 (GlcN)1 (GlcNAc)1 (LIdoA)1 (S)3 => (GlcA)2 (GlcN)1 (GlcNAc)1 (S)3. G13035 + H2O <=> G13036 + L-Iduronic acid (R07813, EC 3.2.1.76). Catalysed by L-iduronidase: idua (124380735).
(4) (GlcA)2 (GlcN)1 (GlcNAc)1 (S)3 => (GlcA)2 (GlcN)1 (GlcNAc)1 (S)2. G13036 + H2O <=> G13037 + Sulfate (R07814, EC 3.10.1.1). Catalysed by N-sulfoglucosamine sulfohydrolase: sgsh (124380025).
(5) (GlcA)2 (GlcN)1 (GlcNAc)1 (S)2 => (GlcA)2 (GlcNAc)2 (S)2. Acetyl-CoA + G13037 <=> CoA + G13038 (R07815, EC 2.3.1.78). Catalysed by heparan-alpha-glucosaminide N-acetyltransferase: hgsnat (124381159), si:dkey-192p21.6 (124399983).
(6) (GlcA)2 (GlcNAc)2 (S)2 => (GlcA)2 (GlcNAc)1 (S)2. G13038 + H2O <=> G13039 + N-Acetyl-D-glucosamine (R07816, EC 3.2.1.50). Catalysed by alpha-N-acetylglucosaminidase: naglu (124384065).
(7) (GlcA)2 (GlcNAc)1 (S)2 => (GlcA)2 (GlcNAc)1 (S)1. Reaction R07817. No gene is listed for this step.
(8) (GlcA)2 (GlcNAc)1 (S)1 => (GlcA)1 (GlcNAc)1 (S)1. G13040 + H2O <=> G09660 + D-Glucuronate (R07818, EC 3.2.1.31). Catalysed by beta-glucuronidase: gusb (124378899).
(9) (GlcA)1 (GlcNAc)1 (S)1 => (GlcA)1 (GlcNAc)1. G09660 + H2O <=> G02632 + Sulfate (R07819, EC 3.1.6.14). Catalysed by N-acetylglucosamine-6-sulfatase: gnsb (124393565), gnsa (124401767).

## Keratan sulfate degradation (module M00079, complete in this genome)
(1) Keratan sulfate => (Gal)2 (GlcNAc)2 (S)3. Reaction R07805. No gene is listed for this step.
(2) (Gal)2 (GlcNAc)2 (S)3 => (Gal)2 (GlcNAc)2 (S)2. G01945 + H2O <=> G01977 + Sulfate (R07806, EC 3.1.6.4). Catalysed by N-acetylgalactosamine-6-sulfatase: galns (124380157).
(3) (Gal)2 (GlcNAc)2 (S)2 => (Gal)1 (GlcNAc)2 (S)2. G01977 + H2O <=> G13073 + D-Galactose (R07807, EC 3.2.1.23). Catalysed by beta-galactosidase: glb1 (124381095).
(4) (Gal)1 (GlcNAc)2 (S)2 => (Gal)1 (GlcNAc)2 (S)1. G13073 + H2O <=> G13074 + Sulfate (R07808, EC 3.1.6.14). Catalysed by N-acetylglucosamine-6-sulfatase: gnsb, gnsa.
(5) (Gal)1 (GlcNAc)2 (S)1 => (Gal)1 (GlcNAc)1 (S)1. G13074 + H2O <=> G01391 + N-Acetyl-D-glucosamine (R07809, EC 3.2.1.52). Catalysed by hexosaminidase: hexb (124378964), hexa (124391982).
Alternative to steps 4-5: (Gal)1 (GlcNAc)2 (S)2 => (Gal)1 (GlcNAc)1 (S)1. G13073 + H2O <=> G01391 + N-Acetyl-D-glucosamine 6-sulfate (R07810, EC 3.2.1.52). Catalysed by hexosaminidase: hexb, hexa.

## Dermatan sulfate degradation (module M00076, complete in this genome)
(1) Dermatan sulfate => (GalNAc)2 (GlcA)1 (LIdoA)1 (S)3. Reaction R07820. No gene is listed for this step.
(2) (GalNAc)2 (GlcA)1 (LIdoA)1 (S)3 => (GalNAc)2 (GlcA)1 (LIdoA)1 (S)2. G13041 + H2O <=> G13042 + Sulfate (R07821, EC 3.1.6.13). Catalysed by iduronate 2-sulfatase: ids.
(3) (GalNAc)2 (GlcA)1 (LIdoA)1 (S)2 => (GalNAc)2 (GlcA)1 (S)2. G13042 + H2O <=> G12336 + L-Iduronic acid (R07822, EC 3.2.1.76). Catalysed by L-iduronidase: idua.
(4) (GalNAc)2 (GlcA)1 (S)2 => (GalNAc)2 (GlcA)1 (S)1. G12336 + H2O <=> G13043 + Sulfate (R07823, EC 3.1.6.12). Catalysed by arylsulfatase B: 124397530.
(5) (GalNAc)2 (GlcA)1 (S)1 => DWA-2. G13043 + H2O <=> DWA-2 + N-Acetylgalactosamine (R07824, EC 3.2.1.35). Catalysed by hyaluronoglucosaminidase: hyal2a (124375255), hyal1 (124391300), 124392619, 124392928, 124392929, si:dkey-72l14.3 (124399529), hyal3 (124400362), hyal2b (124402448).

## Further reactions
(GalNAc)2 (GlcA)1 (S)2 => DWA-2. G12336 + H2O <=> DWA-2 + N-Acetylgalactosamine 4-sulfate (R07825, EC 3.2.1.35). Catalysed by hyaluronoglucosaminidase: hyal2a, hyal1, 124392619, 124392928, 124392929, si:dkey-72l14.3, hyal3, hyal2b.
Hyaluronic acid => (GlcA)2 (GlcNAc)2. Hyaluronic acid + H2O <=> Hyaluronic acid + G00526 (R10905, EC 3.2.1.35). Catalysed by hyaluronoglucosaminidase: hyal2a, hyal1, 124392619, 124392928, 124392929, si:dkey-72l14.3, hyal3, hyal2b.
(GlcA)2 (GlcNAc)2 => (GlcA)1 (GlcNAc)2. G00526 + H2O <=> G00711 + D-Glucuronate (R10830, EC 3.2.1.31). Catalysed by beta-glucuronidase: gusb.

## Modules complete in this genome
Dermatan sulfate degradation (M00076)
Chondroitin sulfate degradation (M00077)
Heparan sulfate degradation (M00078)
Keratan sulfate degradation (M00079)
